Organism: Mammaliicoccus stepanovicii. Proteins placed by automatic annotation (unreviewed entries).

Sub-pathway: heme A from heme O
Step 1 of 1: heme a synthase (EC 1.17.99.9). Genes: ctaA (SAMEA4384403_01709, A0A239ZNF7)
  Fe(II)-heme o + 2 A + H2O = Fe(II)-heme a + 2 AH2 [RHEA:63388]

Pathway: heme A biosynthesis (porphyrin-containing compound metabolism) in Mammaliicoccus stepanovicii.
